One subsystem of EMBL GEMs Mycoplasma cricetuli ATCC 35279, a genome-scale metabolic model of Mycoplasma cricetuli ATCC 35279: 3 reactions.
The model file names no subsystems; reactions are grouped by the subsystem or pathway that their identifiers have in BiGG, VMH, KEGG or MetaCyc, so a group may be only a fragment of its pathway.

- 2 Fe3+ [extracellular space] + Ubiquinol [cytosol] -> 2 Fe2+ [extracellular space] + 2 H+ [extracellular space] + Ubiquinone [cytosol]. Quinon:iron(III) oxidoreductase, no gene assigned.
- Flavin adenine dinucleotide reduced + 2 Nicotinamide adenine dinucleotide + Ferredoxin (reduced form 4:2) <-> Flavin adenine dinucleotide oxidized + 2 Nicotinamide adenine dinucleotide - reduced + Ferredoxin (oxidized form 4:2) in the cytosol. NAD:FAD oxidoreductase, no gene assigned.
- Flavin adenine dinucleotide reduced + Ubiquinone -> Flavin adenine dinucleotide oxidized + Ubiquinol in the cytosol. Succinate dehydrogenase cytochrome b, no gene assigned.

Subsystem: Energy Metabolism